Glutathione biosynthesis in Methylobacterium oryzae CBMB20

Class: Sulfur metabolism. Proteins placed by automatic annotation (unreviewed entries).

Sub-pathway: glutathione from L-cysteine and L-glutamate
Step 2 of 2: glutathione synthase (EC 6.3.2.3). Genes: gshB (MOC_1086, A0A089NLS3)
  gamma-L-glutamyl-L-cysteine + glycine + ATP = glutathione + ADP + phosphate + H(+) [RHEA:13557]
